tRNA modification in Marinomonas algicola SM1966

Genome GCF_014805825.1 (Gammaproteobacteria); 42 of 67 orthologous groups present.

- DusA, tRNA-dihydrouridine synthase (COG0042; EC 1.3.1.91): IEZ33_RS06670 (WP_191602911.1, 327 aa), IEZ33_RS08735 (WP_191603270.1, 349 aa), IEZ33_RS17490 (WP_191601286.1, 322 aa)
  (1) 5,6-dihydrouridine(20) in tRNA + NADP(+) = uridine(20) in tRNA + NADPH + H(+). (2) 5,6-dihydrouridine(20) in tRNA + NAD(+) = uridine(20) in tRNA + NADH + H(+)
- MiaA, tRNA A37 N6-isopentenylltransferase MiaA (COG0324; EC 2.5.1.75): IEZ33_RS07765 (WP_191603109.1, 310 aa)
  adenosine(37) in tRNA + dimethylallyl diphosphate = N(6)-dimethylallyladenosine(37) in tRNA + diphosphate
- MiaB, tRNA A37 methylthiotransferase MiaB (COG0621; EC 2.8.4.3): IEZ33_RS07140 (WP_191602997.1, 449 aa)
  N(6)-dimethylallyladenosine(37) in tRNA + (sulfur carrier)-SH + AH2 + 2 S-adenosyl-L-methionine = 2-methylsulfanyl-N(6)-dimethylallyladenosine(37) in tRNA + (sulfur carrier)-H + 5'-deoxyadenosine + L-methionine + A + S-adenosyl-L-homocysteine + 2 H(+)
- MiaE, tRNA isopentenyl-2-thiomethyl-A37 hydroxylase MiaE (COG4445): IEZ33_RS09105 (WP_191603334.1, 201 aa)
- TsaB, tRNA A37 threonylcarbamoyladenosine modification protein TsaB (COG1214): IEZ33_RS04590 (WP_191602531.1, 235 aa)
- TsaC, tRNA A37 threonylcarbamoyladenosine synthetase subunit TsaC/SUA5/YrdC (COG0009; EC 2.7.7.87): IEZ33_RS01920 (WP_191602053.1, 185 aa), IEZ33_RS14040 (WP_191600657.1, 206 aa)
  L-threonine + hydrogencarbonate + ATP = L-threonylcarbamoyladenylate + diphosphate + H2O
- TsaD, tRNA A37 threonylcarbamoyltransferase TsaD (COG0533; EC 2.3.1.234): IEZ33_RS16215 (WP_191601054.1, 342 aa)
  L-threonylcarbamoyladenylate + adenosine(37) in tRNA = N(6)-L-threonylcarbamoyladenosine(37) in tRNA + AMP + H(+)
- TsaE, tRNA A37 threonylcarbamoyladenosine biosynthesis protein TsaE (COG0802): IEZ33_RS07750 (WP_191603106.1, 157 aa)
- TcdA, tRNA A37 threonylcarbamoyladenosine dehydratase (COG1179): IEZ33_RS19740 (WP_191601682.1, 259 aa)
- Bud32, tRNA A37 threonylcarbamoyltransferase component Bud32 (COG3642): IEZ33_RS06110 (WP_191602805.1, 239 aa)
- TrmB, tRNA G46 N7-methylase TrmB (COG0220; EC 2.1.1.33): IEZ33_RS02165 (WP_191602098.1, 235 aa)
  guanosine(46) in tRNA + S-adenosyl-L-methionine = N(7)-methylguanosine(46) in tRNA + S-adenosyl-L-homocysteine
- TrmD, tRNA G37 N-methylase TrmD (COG0336; EC 2.1.1.228): IEZ33_RS17705 (WP_191601323.1, 250 aa)
  guanosine(37) in tRNA + S-adenosyl-L-methionine = N(1)-methylguanosine(37) in tRNA + S-adenosyl-L-homocysteine + H(+)
- MnmA, tRNA U34 2-thiouridine synthase MnmA/TrmU, contains the PP-loop ATPase domain (COG0482; EC 2.8.1.13): IEZ33_RS14710 (WP_191600776.1, 379 aa)
  S-sulfanyl-L-cysteinyl-[protein] + uridine(34) in tRNA + AH2 + ATP = 2-thiouridine(34) in tRNA + L-cysteinyl-[protein] + A + AMP + diphosphate + H(+)
- MnmC, tRNA U34 5-methylaminomethyl-2-thiouridine-forming methyltransferase MnmC (COG4121; EC 2.1.1.61): IEZ33_RS14070 (WP_191600662.1, 647 aa)
  5-aminomethyl-2-thiouridine(34) in tRNA + S-adenosyl-L-methionine = 5-methylaminomethyl-2-thiouridine(34) in tRNA + S-adenosyl-L-homocysteine + H(+)
- MnmE, tRNA U34 5-carboxymethylaminomethyl modifying GTPase MnmE/TrmE (COG0486): IEZ33_RS19815 (WP_191601696.1, 459 aa)
- MnmG, tRNA U34 5-carboxymethylaminomethyl modifying enzyme MnmG/GidA (COG0445): IEZ33_RS19810 (WP_191601695.1, 629 aa)
- PcnB, tRNA nucleotidyltransferase/poly(A) polymerase (COG0617; EC 2.7.7.72): IEZ33_RS02395 (WP_191602143.1, 483 aa), IEZ33_RS20885 (WP_191601052.1, 363 aa)
  a tRNA precursor + 2 CTP + ATP = a tRNA with a 3' CCA end + 3 diphosphate
- QueA, S-adenosylmethionine:tRNA-ribosyltransferase-isomerase (queuine synthetase) (COG0809; EC 2.4.99.17): IEZ33_RS07695 (WP_191603096.1, 353 aa)
  7-aminomethyl-7-carbaguanosine(34) in tRNA + S-adenosyl-L-methionine = epoxyqueuosine(34) in tRNA + adenine + L-methionine + 2 H(+)
- QueC, 7-cyano-7-deazaguanine synthase (queuosine biosynthesis) (COG0603; EC 6.3.4.20): IEZ33_RS09130 (WP_191603339.1, 218 aa)
  7-carboxy-7-carbaguanine + NH4(+) + 2 ATP = 7-cyano-7-carbaguanine + 2 AMP + 2 diphosphate + 2 H(+)
- QueD, 6-pyruvoyl-tetrahydropterin synthase (COG0720; EC 4.1.2.50): IEZ33_RS08845 (WP_191603292.1, 286 aa)
  7,8-dihydroneopterin 3'-triphosphate + H2O = 6-carboxy-5,6,7,8-tetrahydropterin + triphosphate + acetaldehyde + 2 H(+)
- QueE, 7-carboxy-7-deazaguanine synthase NrdG/QueE (COG0602; EC:4.3.99.3): IEZ33_RS09125 (WP_191603338.1, 216 aa)
  6-carboxy-5,6,7,8-tetrahydropterin + H(+) = 7-carboxy-7-carbaguanine + NH4(+)
- QueFC, NADPH-dependent 7-cyano-7-deazaguanine reductase QueF, C-terminal domain (COG0780; EC 1.7.1.13): IEZ33_RS11130 (WP_191600140.1, 274 aa)
  7-aminomethyl-7-carbaguanine + 2 NADP(+) = 7-cyano-7-carbaguanine + 2 NADPH + 3 H(+)
- QueG, Epoxyqueuosine reductase QueG (queuosine biosynthesis) (COG1600; EC 1.17.99.6): IEZ33_RS04950 (WP_191602597.1, 363 aa)
  epoxyqueuosine(34) in tRNA + AH2 = queuosine(34) in tRNA + A + H2O
- SpoU, tRNA G18 (ribose-2'-O)-methylase SpoU (COG0566; EC 2.1.1.34): IEZ33_RS05905 (WP_191602765.1, 255 aa)
  guanosine(18) in tRNA + S-adenosyl-L-methionine = 2'-O-methylguanosine(18) in tRNA + S-adenosyl-L-homocysteine + H(+)
- TadA, tRNA(Arg) A34 adenosine deaminase TadA (COG0590; EC 3.5.4.33): IEZ33_RS02460 (WP_191603502.1, 159 aa), IEZ33_RS07115 (WP_191602993.1, 191 aa)
  adenosine(34) in tRNA + H2O + H(+) = inosine(34) in tRNA + NH4(+)
- RluF, tRNA(Tyr)-35 pseudouridylate synthase RluF (COG1187): IEZ33_RS00565 (WP_191601817.1, 234 aa), IEZ33_RS05950 (WP_191602773.1, 230 aa), IEZ33_RS07680 (WP_191603094.1, 247 aa), IEZ33_RS14030 (WP_191600655.1, 296 aa), IEZ33_RS14700 (WP_191600775.1, 241 aa)
- Tgt, Queuine/archaeosine tRNA-ribosyltransferase (COG0343; EC 2.4.2.29): IEZ33_RS07700 (WP_191603577.1, 372 aa)
  7-aminomethyl-7-carbaguanine + guanosine(34) in tRNA = 7-aminomethyl-7-carbaguanosine(34) in tRNA + guanine
- TilS, tRNA(Ile)-lysidine synthase TilS/MesJ or tRNA-C32 2-thiocytidine synthase TtcA (COG0037; EC 6.3.4.19;EC 2.8.1.-): IEZ33_RS04765 (WP_191602564.1, 433 aa), IEZ33_RS08645 (WP_191603253.1, 278 aa)
  cytidine(34) in tRNA(Ile2) + L-lysine + ATP = lysidine(34) in tRNA(Ile2) + AMP + diphosphate + H(+)
- TmcA, tRNA(Met) C34 N-acetyltransferase TmcA (COG1444; EC 2.3.1.193): IEZ33_RS17190 (WP_191601234.1, 720 aa)
  cytidine(34) in elongator tRNA(Met) + acetyl-CoA + ATP + H2O = N(4)-acetylcytidine(34) in elongator tRNA(Met) + ADP + phosphate + CoA + H(+)
- Trm4, tRNA-C34 or C48 C5-methylase Trm4/Trm9 (COG0144; EC:2.1.1.229;EC 2.1.1.-): IEZ33_RS00095 (WP_191601735.1, 450 aa)
  5-(carboxymethyl)uridine(34) in tRNA + S-adenosyl-L-methionine = 5-(2-methoxy-2-oxoethyl)uridine(34) in tRNA + S-adenosyl-L-homocysteine
- Trm7, tRNA-C32/G34 (ribose-2'-O)-methylase Trm7 (COG0293; EC 2.1.1.205): IEZ33_RS16350 (WP_191601080.1, 206 aa)
  cytidine(32)/guanosine(34) in tRNA + 2 S-adenosyl-L-methionine = 2'-O-methylcytidine(32)/2'-O-methylguanosine(34) in tRNA + 2 S-adenosyl-L-homocysteine + 2 H(+)
- TrmA, tRNA/tmRNA/rRNA uracil-C5-methylase, TrmA/RlmC/RlmD family (COG2265; EC 2.1.1.35;EC 2.1.1.189;EC 2.1.1.190): IEZ33_RS04565 (WP_191602526.1, 442 aa), IEZ33_RS18400 (WP_191601440.1, 364 aa)
  uridine(54) in tRNA + S-adenosyl-L-methionine = 5-methyluridine(54) in tRNA + S-adenosyl-L-homocysteine + H(+); uridine(747) in 23S rRNA + S-adenosyl-L-methionine = 5-methyluridine(747) in 23S rRNA + S-adenosyl-L-homocysteine + H(+); uridine(1939) in 23S rRNA + S-adenosyl-L-methionine = 5-methyluridine(1939) in 23S rRNA + S-adenosyl-L-homocysteine + H(+)
- TrmJ, tRNA-C32,U32 (ribose-2'-O)-methylase TrmJ or a related methyltransferase (COG0565; EC 2.1.1.200): IEZ33_RS09320 (WP_191603376.1, 242 aa), IEZ33_RS14555 (WP_191600753.1, 238 aa)
  (1) cytidine(32) in tRNA + S-adenosyl-L-methionine = 2'-O-methylcytidine(32) in tRNA + S-adenosyl-L-homocysteine + H(+). (2) uridine(32) in tRNA + S-adenosyl-L-methionine = 2'-O-methyluridine(32) in tRNA + S-adenosyl-L-homocysteine + H(+)
- CmoM, tRNA-U34 5-carboxymethoxyuridine methylase CmoM (COG2227; EC:2.1.1.-): IEZ33_RS02040 (WP_191602075.1, 199 aa), IEZ33_RS12265 (WP_191600339.1, 237 aa), IEZ33_RS13550 (WP_191600567.1, 194 aa)
- TapT, tRNA-U47 aminocarboxypropyltransferase TapT (COG1187; EC:2.5.1.25): IEZ33_RS00565 (WP_191601817.1, 234 aa), IEZ33_RS05950 (WP_191602773.1, 230 aa), IEZ33_RS07680 (WP_191603094.1, 247 aa), IEZ33_RS14030 (WP_191600655.1, 296 aa), IEZ33_RS14700 (WP_191600775.1, 241 aa)
  a uridine in tRNA + S-adenosyl-L-methionine = a 3-[(3S)-3-amino-3-carboxypropyl]uridine in tRNA + S-methyl-5'-thioadenosine + H(+)
- TrmL, tRNA(Leu) C34 or U34 (ribose-2'-O)-methylase TrmL, contains SPOUT domain (COG0219; EC 2.1.1.207): IEZ33_RS04375 (WP_191602495.1, 176 aa), IEZ33_RS19075 (WP_191601563.1, 156 aa)
  (1) cytidine(34) in tRNA + S-adenosyl-L-methionine = 2'-O-methylcytidine(34) in tRNA + S-adenosyl-L-homocysteine + H(+). (2) 5-carboxymethylaminomethyluridine(34) in tRNA(Leu) + S-adenosyl-L-methionine = 5-carboxymethylaminomethyl-2'-O-methyluridine(34) in tRNA(Leu) + S-adenosyl-L-homocysteine + H(+)
- TrmO, tRNA (Thr-GGU) A37 N6-methylase (COG1720; EC 2.1.1.-): IEZ33_RS12220 (WP_191600331.1, 248 aa)
- TrmR, tRNA 5-hydroxyU34 O-methylase TrmR/YrrM (COG4122; EC 2.1.1.-): IEZ33_RS06940 (WP_191602963.1, 233 aa), IEZ33_RS08060 (WP_191603163.1, 208 aa)
- Trm14, tRNA-G6 N2-methylase Trm14 (COG0116; EC 2.1.1.256): IEZ33_RS06340 (WP_191602847.1, 736 aa)
  guanosine(6) in tRNA + S-adenosyl-L-methionine = N(2)-methylguanosine(6) in tRNA + S-adenosyl-L-homocysteine + H(+)
- TruA, tRNA-U38,U39,U40 pseudouridine synthase TruA (COG0101; EC 5.4.99.12): IEZ33_RS09425 (WP_191603396.1, 274 aa)
  uridine(38/39/40) in tRNA = pseudouridine(38/39/40) in tRNA
- TruB, tRNA-U55 pseudouridine synthase TruB (COG0130; EC 5.4.99.25): IEZ33_RS16295 (WP_191601070.1, 308 aa)
  uridine(55) in tRNA = pseudouridine(55) in tRNA
- TruD, tRNA(Glu) U13 pseudouridine synthase TruD (COG0585; EC 5.4.99.27): IEZ33_RS04880 (WP_191602586.1, 364 aa)
  uridine(13) in tRNA = pseudouridine(13) in tRNA
Not found in this genome: Pcc1 (COG2892), Trm11 (COG1041), CCA1 (COG1746), Cgi121 (COG1617), Gcd14 (COG2519), Pus10 (COG1258), SEN2 (COG1676), SelU (COG2603), Tan1 (COG1818), Thg1 (COG4021), TiaS (COG1571), TmcAL (COG1323), Trl1 (COG5324), Trm5 (COG2520), TrmFO (COG1206), Dcm (COG0270), CmoB (COG0500), TrmK (COG2384), TrmN6 (COG4123), TrmY (COG1901), Trm1 (COG1867), Trm10 (COG2419), Tyw1 (COG0731), Tyw3 (COG1590),  (COG2117)
